Organism: Psychrobacillus vulpis. Proteins placed by automatic annotation (unreviewed entries).

Member: beta-ketoacyl-[acyl-carrier-protein] synthase III (EC 2.3.1.180); branched-chain beta-ketoacyl-[acyl-carrier-protein] synthase (EC 2.3.1.300). Genes: fabH (FG384_08715, A0A544TS11)
  malonyl-[ACP] + acetyl-CoA + H(+) = 3-oxobutanoyl-[ACP] + CO2 + CoA [RHEA:12080]
  2-methylpropanoyl-CoA + malonyl-[ACP] + H(+) = 4-methyl-3-oxopentanoyl-[ACP] + CO2 + CoA [RHEA:42268]
  butanoyl-CoA + malonyl-[ACP] + H(+) = 3-oxohexanoyl-[ACP] + CO2 + CoA [RHEA:42248]
  3-methylbutanoyl-CoA + malonyl-[ACP] + H(+) = 5-methyl-3-oxohexanoyl-[ACP] + CO2 + CoA [RHEA:42272]
  hexanoyl-CoA + malonyl-[ACP] + H(+) = 3-oxooctanoyl-[ACP] + CO2 + CoA [RHEA:42256]
  propanoyl-CoA + malonyl-[ACP] + H(+) = 3-oxopentanoyl-[ACP] + CO2 + CoA [RHEA:42244]
  (2S)-2-methylbutanoyl-CoA + malonyl-[ACP] + H(+) = (4S)-4-methyl-3-oxohexanoyl-[ACP] + CO2 + CoA [RHEA:42276]
  pentanoyl-CoA + malonyl-[ACP] + H(+) = 3-oxoheptanoyl-[ACP] + CO2 + CoA [RHEA:42252]
  heptanoyl-CoA + malonyl-[ACP] + H(+) = 3-oxononanoyl-[ACP] + CO2 + CoA [RHEA:42260]
Member: 3-oxoacyl-[acyl-carrier-protein] reductase (EC 1.1.1.100). Genes: fabG (FG384_04660, A0A544TTV2)
  a (3R)-hydroxyacyl-[ACP] + NADP(+) = a 3-oxoacyl-[ACP] + NADPH + H(+) [RHEA:17397]
Member: beta-ketoacyl-[acyl-carrier-protein] synthase I (EC 2.3.1.41); beta-ketoacyl-[acyl-carrier-protein] synthase II (EC 2.3.1.179). Genes: fabF (FG384_08710, A0A544TS06), fabF (FG384_07740, A0A544TS96)
  a fatty acyl-[ACP] + malonyl-[ACP] + H(+) = a 3-oxoacyl-[ACP] + holo-[ACP] + CO2 [RHEA:22836]
  (9Z)-hexadecenoyl-[ACP] + malonyl-[ACP] + H(+) = 3-oxo-(11Z)-octadecenoyl-[ACP] + holo-[ACP] + CO2 [RHEA:55040]
Other members. Genes: accB (FG384_11630, A0A544TQ38), acpP (FG384_04665, A0A544TTW6)

Pathway: fatty acid biosynthesis (lipid metabolism) in Psychrobacillus vulpis.
